MapMan bin: Carbohydrate metabolism > starch metabolism > degradation > hydrolysis and phosphorolysis > plastidial glucanotransferase (DPE1)
Species: Actinidia chinensis
Database: MapMan bin assignment (PLAZA 5.0)
Identifier: 3.2.3.3.3
Parent bin: Carbohydrate metabolism > starch metabolism > degradation > hydrolysis and phosphorolysis

Genes assigned to this bin (1):
- Actinidia05860
